Protein homeostasis > ubiquitin-proteasome system > ubiquitin-fold protein conjugation > Cullin-based ubiquitylation complexes > CUL3-BTB E3 ubiquitin ligase complexes
Oryza sativa ssp. indica, MapMan bin assignment (PLAZA 5.0)

Identifier: 19.2.2.8.2
Parent bin: Protein homeostasis > ubiquitin-proteasome system > ubiquitin-fold protein conjugation > Cullin-based ubiquitylation complexes
Child terms with annotated genes: Protein homeostasis > ubiquitin-proteasome system > ubiquitin-fold protein conjugation > Cullin-based ubiquitylation complexes > CUL3-BTB E3 ubiquitin ligase complexes > scaffold component CUL3 (3); Protein homeostasis > ubiquitin-proteasome system > ubiquitin-fold protein conjugation > Cullin-based ubiquitylation complexes > CUL3-BTB E3 ubiquitin ligase complexes > BTB/POZ substrate adaptor activities (24)

Protein homeostasis > ubiquitin-proteasome system > ubiquitin-fold protein conjugation > Cullin-based ubiquitylation complexes > CUL3-BTB E3 ubiquitin ligase complexes > scaffold component CUL3 (3):
- OsR498G0204766600.01
- OsR498G0409362700.01
- OsR498G0815285200.01

Protein homeostasis > ubiquitin-proteasome system > ubiquitin-fold protein conjugation > Cullin-based ubiquitylation complexes > CUL3-BTB E3 ubiquitin ligase complexes > BTB/POZ substrate adaptor activities (24):
- OsR498G0102500100.01
- OsR498G0102547300.01
- OsR498G0102764100.01
- OsR498G0203366500.01
- OsR498G0204140800.01
- OsR498G0204238100.01
- OsR498G0305426900.01
- OsR498G0305430600.01
- OsR498G0306545400.01
- OsR498G0307189500.01
- OsR498G0408778500.01
- OsR498G0409478600.01
- OsR498G0611736400.01
- OsR498G0612592600.01
- OsR498G0713357600.01
- OsR498G0713585800.01
- OsR498G0713924700.01
- OsR498G0714877700.01
- OsR498G0815032000.01
- OsR498G0816379300.01
- OsR498G0917473600.01
- OsR498G1119309400.01
- OsR498G1220816200.01
- OsR498G1221958400.01
